One subsystem of EMBL GEMs Thermus antranikianii DSM 12462, a genome-scale metabolic model of Thermus antranikianii DSM 12462: 23 reactions and 20 genes.
The model file names no subsystems; reactions are grouped by the subsystem or pathway that their identifiers have in BiGG, VMH, KEGG or MetaCyc, so a group may be only a fragment of its pathway.

1. Adenylosuccinate synthase, EC 6.3.4.4
   L-Aspartate + GTP + IMP => N6-(1,2-Dicarboxyethyl)-AMP + GDP + 2 H+ + Phosphate  (cytosol)
   Genes: WP_028494500.1

2. Adenylsuccinate lyase, EC 4.3.2.2
   N6-(1,2-Dicarboxyethyl)-AMP <=> AMP + Fumarate  (cytosol)
   Genes: WP_028493506.1

3. Adenylosuccinate lyase, EC 4.3.2.2
   (S)-2-[5-Amino-1-(5-phospho-D-ribosyl)imidazole-4-carboxamido]succinate <=> 5-Amino-1-(5-Phospho-D-ribosyl)imidazole-4-carboxamide + Fumarate  (cytosol)
   Genes: WP_028493506.1

4. Phosphoribosylaminoimidazolecarboxamide formyltransferase, EC 2.1.2.3
   10-Formyltetrahydrofolate + 5-Amino-1-(5-Phospho-D-ribosyl)imidazole-4-carboxamide <=> 5-Formamido-1-(5-phospho-D-ribosyl)imidazole-4-carboxamide + 5,6,7,8-Tetrahydrofolate  (cytosol)
   Genes: WP_028493333.1

5. IMP cyclohydrolase, EC 3.5.4.10
   H2O + IMP <=> 5-Formamido-1-(5-phospho-D-ribosyl)imidazole-4-carboxamide  (cytosol)
   Genes: WP_028493333.1

6. Phosphoribosylglycinamide formyltransferase, EC 2.1.2.2
   10-Formyltetrahydrofolate + N1-(5-Phospho-D-ribosyl)glycinamide <=> N2-Formyl-N1-(5-phospho-D-ribosyl)glycinamide + H+ + 5,6,7,8-Tetrahydrofolate  (cytosol)
   Genes: WP_028493064.1

7. Phosphoribosylformylglycinamidine synthase, EC 6.3.5.3
   ATP + N2-Formyl-N1-(5-phospho-D-ribosyl)glycinamide + L-Glutamine + H2O => ADP + 2-(Formamido)-N1-(5-phospho-D-ribosyl)acetamidine + L-Glutamate + H+ + Phosphate  (cytosol)
   Genes: WP_028493509.1 or WP_028493511.1

8. Phosphoribosylaminoimidazole synthase, EC 6.3.3.1
   ATP + 2-(Formamido)-N1-(5-phospho-D-ribosyl)acetamidine => ADP + 5-amino-1-(5-phospho-D-ribosyl)imidazole + 2 H+ + Phosphate  (cytosol)
   Genes: WP_028494588.1

9. Aspartate carbamoyltransferase, EC 2.1.3.2
   L-Aspartate + Carbamoyl phosphate => N-Carbamoyl-L-aspartate + H+ + Phosphate  (cytosol)
   Genes: WP_028493856.1

10. Dihydroorotase, EC 3.5.2.3
   (S)-Dihydroorotate + H2O <=> N-Carbamoyl-L-aspartate + H+  (cytosol)
   Genes: WP_028493857.1

11. CTP synthase (glutamine), EC 6.3.4.2
   ATP + L-Glutamine + H2O + UTP => ADP + CTP + L-Glutamate + 2 H+ + Phosphate  (cytosol)
   Genes: WP_028493457.1

12. Dihydoorotic acid dehydrogenase (quinone8)
   (S)-Dihydroorotate + Ubiquinone-8 => Orotate + Ubiquinol-8  (cytosol)
   Genes: WP_028493858.1

13. Orotate phosphoribosyltransferase, EC 2.4.2.10
   Orotidine 5'-phosphate + Diphosphate <=> Orotate + 5-Phospho-alpha-D-ribose 1-diphosphate  (cytosol)
   Genes: WP_028493995.1

14. Glutamine phosphoribosyldiphosphate amidotransferase, EC 2.4.2.14
   L-Glutamine + H2O + 5-Phospho-alpha-D-ribose 1-diphosphate => L-Glutamate + Diphosphate + 5-Phospho-beta-D-ribosylamine  (cytosol)
   Genes: WP_028493512.1

15. Phosphoribosylglycinamide synthase, EC 6.3.4.13
   ATP + Glycine + 5-Phospho-beta-D-ribosylamine <=> ADP + N1-(5-Phospho-D-ribosyl)glycinamide + H+ + Phosphate  (cytosol)
   Genes: WP_028493065.1

16. Dihydroorotic acid (menaquinone-8)
   (S)-Dihydroorotate + Menaquinone 8 => Menaquinol 8 + Orotate  (cytosol)
   Genes: WP_028493858.1

17. Dihydoorotic acid dehydrogenase  irreversible, EC 1.3.99.11
   (S)-Dihydroorotate + O2 => Hydrogen peroxide + Orotate  (cytosol)
   Genes: WP_028493858.1

18. IMP dehydrogenase, EC 1.1.1.205
   H2O + IMP + NAD+ => H+ + NADH + Xanthosine 5'-phosphate  (cytosol)
   Genes: WP_028494607.1 or WP_028494640.1

19. GMP synthase, EC 6.3.5.2
   ATP + Ammonium + Xanthosine 5'-phosphate => AMP + GMP + 2 H+ + Diphosphate  (cytosol)
   Genes: WP_028494280.1

20. Guanylate kinase  GMPdATP, EC 2.7.4.8
   DATP + GMP <=> DADP + GDP  (cytosol)
   Genes: WP_028493520.1

21. GMP synthase, EC 6.3.5.2
   ATP + L-Glutamine + H2O + Xanthosine 5'-phosphate => AMP + L-Glutamate + GMP + 2 H+ + Diphosphate  (cytosol)
   Genes: WP_028494280.1

22. Orotidine-5'-phosphate decarboxylase, EC 4.1.1.23
   H+ + Orotidine 5'-phosphate => CO2 + UMP  (cytosol)
   Genes: WP_028493994.1

23. Phosphoribosylaminoimidazolesuccinocarboxamide synthase, EC 6.3.2.6
   5-amino-1-(5-phospho-D-ribosyl)imidazole-4-carboxylate + L-Aspartate + ATP => (S)-2-[5-Amino-1-(5-phospho-D-ribosyl)imidazole-4-carboxamido]succinate + ADP + H+ + Phosphate  (cytosol)
   Genes: WP_028493508.1

Subsystem: Purine and Pyrimidine Biosynthesis